Carbohydrate-active enzymes of one genome, by CAZy family (locus or protein name [GenBank protein]).
Glycoside Hydrolases (GH) in 22 proteins; GlycosylTransferases (GT) in 35 proteins; Carbohydrate Esterases (CE) in 2 proteins; Carbohydrate-Binding Modules (CBM) in 6 proteins

GH3
  BG562_03750 [QEC04701.1]
GH13
  BG562_09130 (MalS) [QEC05682.1]
GH19
  BG562_07140 [QEC05321.1]
  BG562_09470 [QEC05745.1]
GH23
  BG562_10575 [QEC05941.1]
  BG562_06345 [QEC05172.1]
  BG562_00675 [QEC04148.1]
GH24
  BG562_06780 [QEC05253.1]
GH29
  BG562_01125 [QEC04224.1]
GH32
  BG562_01845 [QEC04354.1]
GH33
  BG562_05520 [QEC05022.1]
GH58
  BG562_06720 [QEC05241.1]
  BG562_06980 [QEC05290.1]
  BG562_03690 [QEC04691.1]
GH77
  BG562_09145 [QEC05685.1]
  BG562_02950 [QEC04549.1]
GH102
  BG562_05065 [QEC04940.1]
GH103
  BG562_06305 [QEC05165.1]
GH108
  BG562_03550 [QEC04663.1]
GHnc
  BG562_11585 [QEC06122.1]
GT2
  BG562_11625 [QEC06129.1]
  BG562_08505 [QEC05567.1]
  BG562_05030 [QEC04934.1]
  BG562_08500 [QEC05566.1]
  BG562_12715 (fragment) [QEC06430.1]
GT5
  BG562_04770 [QEC06359.1]
GT8
  BG562_01410 [QEC04275.1]
GT9
  BG562_10870 [QEC05991.1]
  BG562_10875 [QEC05992.1]
  BG562_08910 [QEC05640.1]
  BG562_04055 [QEC04758.1]
  BG562_05035 [QEC04935.1]
GT19
  BG562_12645 [QEC06295.1]
GT25
  BG562_03865 [QEC04723.1]
  BG562_08515 [QEC05569.1]
GT26
  BG562_11670 [QEC06130.1]
GT28
  BG562_10315 [QEC05897.1]
GT30
  BG562_08345 [QEC05536.1]
GT32
  BG562_01200 [QEC04239.1]
GT35
  BG562_04775 [QEC04890.1]
  BG562_09140 [QEC05684.1]
GT38
  BG562_12785 [QEC06315.1]
GT41
  BG562_11790 [QEC06152.1]
GT51
  BG562_08770 [QEC05614.1]
  BG562_07340 [QEC05355.1]
  BG562_10535 [QEC05934.1]
GT52
  BG562_08520 [QEC05570.1]
GT56
  BG562_11680 [QEC06132.1]
GT107+GT107
  BG562_12770 [QEC06312.1]
GT119
  BG562_12355 [QEC06252.1]
  BG562_10310 [QEC05896.1]
GT120
  BG562_11675 [QEC06131.1]
GT121
  BG562_01930 (fragment) [QEC04370.1]
GT129
  BG562_08510 [QEC05568.1]
GTnc
  BG562_01905 (fragment) [QEC04366.1]
CE9
  BG562_02190 [QEC04422.1]
CE11
  BG562_10345 [QEC05903.1]
CBM48+GH13
  BG562_04755 [QEC04887.1]
  BG562_04760 [QEC04888.1]
CBM50
  BG562_10975 [QEC06012.1]
  BG562_08325 [QEC05532.1]
  BG562_10985 [QEC06014.1]
  BG562_10605 [QEC05944.1]

This is Mannheimia haemolytica 33690.